Organism: Thermogemmatispora aurantia. Proteins placed by automatic annotation (unreviewed entries).

Sub-pathway: D-ribose 5-phosphate from D-ribulose 5-phosphate (non-oxidative stage)
Step 1 of 1: ribose-5-phosphate isomerase (EC 5.3.1.6). Genes: rpiA (KTAU_03920, A0A5J4JW86)
  aldehydo-D-ribose 5-phosphate = D-ribulose 5-phosphate [RHEA:14657]

Sub-pathway: D-glyceraldehyde 3-phosphate and beta-D-fructose 6-phosphate from D-ribose 5-phosphate and D-xylulose 5-phosphate (non-oxidative stage)
Step 2 of 3: transaldolase (EC 2.2.1.2). Genes: tal (KTAU_06890, A0A5J4K5P7)
  D-sedoheptulose 7-phosphate + D-glyceraldehyde 3-phosphate = D-erythrose 4-phosphate + beta-D-fructose 6-phosphate [RHEA:17053]

Sub-pathway: D-ribulose 5-phosphate from D-glucose 6-phosphate (oxidative stage)
Step 1 of 3: glucose-6-phosphate dehydrogenase (NADP(+)) (EC 1.1.1.49); glucose-6-phosphate dehydrogenase [NAD(P)(+)] (EC 1.1.1.363). Genes: zwf_1 (KTAU_06870, A0A5J4K5U8), zwf_2 (KTAU_39650, A0A5J4KFZ3)
  D-glucose 6-phosphate + NADP(+) = 6-phospho-D-glucono-1,5-lactone + NADPH + H(+) [RHEA:15841]
Step 2 of 3: 6-phosphogluconolactonase (EC 3.1.1.31). Genes: pgl (KTAU_06850, A0A5J4K5Q6)
  6-phospho-D-glucono-1,5-lactone + H2O = 6-phospho-D-gluconate + H(+) [RHEA:12556]

Pathway: pentose phosphate pathway (carbohydrate degradation) in Thermogemmatispora aurantia.
